EMBL GEMs Mycoplasma alkalescens 14918: Inorganic Ion Transport and Metabolism
Organism: Mycoplasma alkalescens 14918
17 reactions and 2 genes.
The model file names no subsystems; reactions are grouped by the subsystem or pathway that their identifiers have in BiGG, VMH, KEGG or MetaCyc, so a group may be only a fragment of its pathway.

- 2 Aerobactin + FADH2 → 2 Aerobactin minus Fe3 + FAD + 2 Fe2+ + 2 H+ in the cytosol. Aerobactin reductase, no gene assigned.
- Aerobactin minus Fe3 [cytosol] + H+ [periplasm] → H+ [cytosol] + Aerobactin minus Fe3 [periplasm]. Aerobactin secretion (to periplasm), no gene assigned.
- Fe2+ [cytosol] + H+ [periplasm] → H+ [cytosol] + Fe2+ [periplasm]. Iron (Fe+2) transport out via proton antiport (periplasm), no gene assigned.
- ATP [cytosol] + H2O [cytosol] + Fe2+ [periplasm] → ADP [cytosol] + Fe2+ [cytosol] + H+ [cytosol] + Phosphate [cytosol]. Iron (II) transport via ABC system (periplasm), encoded by WP_002881244.1.
- H2O [cytosol] + Enterochelin [periplasm] → 2-3-dihydroxybenzoylserine trimer [periplasm]. Enterobactin hydrolase, no gene assigned.
- 2-3-dihydroxybenzoylserine trimer [periplasm] → 2-3-dihydroxybenzoylserine trimer [extracellular space]. 23dhbsz secretion, no gene assigned.
- ATP [cytosol] + H2O [cytosol] + Fe-enterobactin [periplasm] → ADP [cytosol] + Fe-enterobactin [cytosol] + H+ [cytosol] + Phosphate [cytosol]. Fe-enterobactin transport via ABC system (periplasm) (EC 3.6.3.34), no gene assigned.
- FADH2 + 2 Fe-enterobactin → 2 Enterochelin + FAD + 2 Fe2+ + 2 H+ in the cytosol. Fe-enterobactin reduction (Fe(III)-unloading), no gene assigned.
- Enterochelin + UDPglucose → H+ + UDP + Enterobactin monoglycosylated in the cytosol. Glycosyl transferase, no gene assigned.
- UDPglucose + Enterobactin monoglycosylated → H+ + UDP + Salmochelin-S4 in the cytosol. Glycosyl transferase, no gene assigned.
- Hydrogen sulfide + 2 O2 → 2 H+ + Sulfate in the cytosol. Hydrogen sulfide oxidation, no gene assigned.
- ATP [cytosol] + H2O [cytosol] + Magnesium [periplasm] → ADP [cytosol] + H+ [cytosol] + Magnesium [cytosol] + Phosphate [cytosol]. Magnesium (Mg+2) ABC transporter (ubtake, periplasm) (EC 3.6.3.2), encoded by WP_002881325.1.
- Ammonium [periplasm] ⇌ Ammonium [cytosol]. Ammonia reversible transport (periplasm), spontaneous (no gene).
- H+ [periplasm] + Phosphate [periplasm] ⇌ H+ [cytosol] + Phosphate [cytosol]. Phosphate reversible transport via symport (periplasm), no gene assigned.
- H+ [periplasm] + Salmochelin-S4 [periplasm] → H+ [cytosol] + Salmochelin-S4 [extracellular space]. Salmochelin S4 transport secretion periplasm, no gene assigned.
- Nickel [cytosol] + H+ [periplasm] → H+ [cytosol] + Nickel [periplasm]. Nickle (Ni+2) transport out via proton antiport (periplasm), no gene assigned.
- ATP [cytosol] + H2O [cytosol] + Nickel [periplasm] → ADP [cytosol] + H+ [cytosol] + Nickel [cytosol] + Phosphate [cytosol]. Nickel transport via ABC system (uptake, periplasm) (EC 3.6.3.24), encoded by WP_002881325.1.